Pathway: Naphthalene degradation - Fructilactobacillus fructivorans
KEGG pathway lfv00626
Organism: Fructilactobacillus fructivorans (Prokaryotes > Bacteria > Bacilli > Fructilactobacillus)
Projected from a reference pathway through KEGG orthologs, so not all of it need apply to this organism.
Class: Metabolism > Xenobiotics biodegradation and metabolism

## Reactions
* 1-Hydroxymethylnaphthalene => 1-Naphthaldehyde. 1-Hydroxymethylnaphthalene + NAD+ <=> 1-Naphthaldehyde + NADH + H+ (R06917, EC 1.1.1.1). Catalysed by alcohol dehydrogenase: LF543_06685; acetaldehyde dehydrogenase / alcohol dehydrogenase: adhE (LF543_06285); alcohol dehydrogenase, propanol-preferring: adhP (LF543_01110), LF543_02360.
* (2-Naphthyl)methanol => 2-Naphthaldehyde. (2-Naphthyl)methanol + NAD+ <=> 2-Naphthaldehyde + NADH + H+ (R06927, EC 1.1.1.1). Catalysed by alcohol dehydrogenase: LF543_06685; acetaldehyde dehydrogenase / alcohol dehydrogenase: adhE; alcohol dehydrogenase, propanol-preferring: adhP, LF543_02360.
